(R)-pantothenate biosynthesis in Bacillus mycoides

Class: Cofactor biosynthesis. Proteins placed by automatic annotation (unreviewed entries).

Sub-pathway: (R)-pantothenate from (R)-pantoate and beta-alanine
Step 1 of 1: pantoate--beta-alanine ligase (AMP-forming) (EC 6.3.2.1). Genes: panC (Q6XMD8)
  (R)-pantoate + beta-alanine + ATP = (R)-pantothenate + AMP + diphosphate + H(+) [RHEA:10912]
